Organism: Clostridium uliginosum. Proteins placed by automatic annotation (unreviewed entries).

Sub-pathway: D-fructose 6-phosphate from N-acetylneuraminate
Step 3 of 5: N-acylglucosamine-6-phosphate 2-epimerase (EC 5.1.3.9). Genes: nanE (SAMN05421842_1428, A0A1I1SBX8)
  an N-acyl-D-glucosamine 6-phosphate = an N-acyl-D-mannosamine 6-phosphate [RHEA:23932]
Step 5 of 5: glucosamine-6-phosphate deaminase (EC 3.5.99.6). Genes: nagB (SAMN05421842_12228, A0A1I1PZT4)
  alpha-D-glucosamine 6-phosphate + H2O = beta-D-fructose 6-phosphate + NH4(+) [RHEA:12172]

Pathway: N-acetylneuraminate degradation (amino-sugar metabolism) in Clostridium uliginosum.
